Cell cycle organisation > DNA replication > preinitiation > origin recognition complex > component ORC6
Brachypodium distachyon, MapMan bin assignment (PLAZA 5.0)

Identifier: 13.2.1.1.6
Parent bin: Cell cycle organisation > DNA replication > preinitiation > origin recognition complex

Genes assigned to this bin (1):
- LOC100834168 (origin of replication complex subunit 6)
